# Lipopolysaccharide biosynthesis - Aliivibrio fischeri MJ11
KEGG pathway vfm00540
Organism: Aliivibrio fischeri MJ11 (Prokaryotes > Bacteria > other Gammaproteobacteria > Aliivibrio)
Genes are placed on KEGG's reference pathway by orthology. The organism may not use every step.
Class: Metabolism > Glycan biosynthesis and metabolism

Lipopolysaccharide (LPS) is the major component of the outer membrane of Gram-negative bacteria consisting of three domains: a hydrophobic anchor called lipid A, a non-repeating core oligosaccharide (OS) and a repetitive glycan polymer called O-antigen or O-polysaccharide (O-PS). The enzymes for the biosynthesis of lipid A are well conserved among Gram-negative bacterial species. The core OS connecting lipid A with O-antigen is divided into inner and outer parts. Five core types, K-12 and R1-R4, are identified in Escherichia coli, with the common inner part composed of Kdo (ketodeoxyoctulosonic acid) and Hep (heptose) residues and the outer part made of various sugar residues. O-antigen is the most variable part used for serotyping of pathogenic Escherichia coli, where about 170 types are known. All three domains are involved in toxicity, pathogenicity, antimicrobial resistance and other activities.

KDO2-lipid A biosynthesis, Raetz pathway, LpxL-LpxM type (module M00060, complete in this genome)
Step 1: UDP-N-acetyl-alpha-D-glucosamine => UDP-3-O-(3-hydroxytetradecanoyl)-N-acetylglucosamine. (3R)-3-Hydroxytetradecanoyl-[acyl-carrier protein] + UDP-N-acetyl-alpha-D-glucosamine <=> Acyl-carrier protein + UDP-3-O-(3-hydroxytetradecanoyl)-N-acetylglucosamine (R04567, EC 2.3.1.129). Catalysed by UDP-N-acetylglucosamine acyltransferase: lpxA (VFMJ11_2084).
Step 2: UDP-3-O-(3-hydroxytetradecanoyl)-N-acetylglucosamine => UDP-3-O-(3-hydroxytetradecanoyl)-D-glucosamine. UDP-3-O-(3-hydroxytetradecanoyl)-N-acetylglucosamine + H2O <=> UDP-3-O-(3-hydroxytetradecanoyl)-D-glucosamine + Acetate (R04587, EC 3.5.1.108). Catalysed by UDP-3-O-[3-hydroxymyristoyl] N-acetylglucosamine deacetylase: lpxC (VFMJ11_2308).
Step 3: UDP-3-O-(3-hydroxytetradecanoyl)-D-glucosamine => UDP-2,3-bis(3-hydroxytetradecanoyl)glucosamine. UDP-3-O-(3-hydroxytetradecanoyl)-D-glucosamine + (3R)-3-Hydroxytetradecanoyl-[acyl-carrier protein] <=> UDP-2,3-bis(3-hydroxytetradecanoyl)glucosamine + Acyl-carrier protein (R04550, EC 2.3.1.191). Catalysed by UDP-3-O-[3-hydroxymyristoyl] glucosamine N-acyltransferase: lpxD (VFMJ11_2086).
Step 4: UDP-2,3-bis(3-hydroxytetradecanoyl)glucosamine => Lipid X. UDP-2,3-bis(3-hydroxytetradecanoyl)glucosamine + H2O <=> UMP + Lipid X (R04549, EC 3.6.1.54). Catalysed by UDP-2,3-diacylglucosamine hydrolase: lpxH (VFMJ11_1712).
Step 5: UDP-2,3-bis(3-hydroxytetradecanoyl)glucosamine + Lipid X => Lipid A disaccharide. UDP-2,3-bis(3-hydroxytetradecanoyl)glucosamine + Lipid X <=> UDP + Lipid A disaccharide (R04606, EC 2.4.1.182). Catalysed by lipid-A-disaccharide synthase: lpxB (VFMJ11_2083).
Step 6: Lipid A disaccharide => 2,3,2'3'-Tetrakis(3-hydroxytetradecanoyl)-D-glucosaminyl-1,6-beta-D-glucosamine 1,4'-bisphosphate. ATP + Lipid A disaccharide <=> ADP + 2,3,2'3'-Tetrakis(3-hydroxytetradecanoyl)-D-glucosaminyl-1,6-beta-D-glucosamine 1,4'-bisphosphate (R04657, EC 2.7.1.130). Catalysed by tetraacyldisaccharide 4'-kinase: lpxK (VFMJ11_A0474).
Step 7: 2,3,2'3'-Tetrakis(3-hydroxytetradecanoyl)-D-glucosaminyl-1,6-beta-D-glucosamine 1,4'-bisphosphate => 3-Deoxy-D-manno-octulosonyl-lipid IV(A). 2,3,2'3'-Tetrakis(3-hydroxytetradecanoyl)-D-glucosaminyl-1,6-beta-D-glucosamine 1,4'-bisphosphate + CMP-3-deoxy-D-manno-octulosonate <=> 3-Deoxy-D-manno-octulosonyl-lipid IV(A) + CMP (R04658, EC 2.4.99.12). Catalysed by 3-deoxy-D-manno-octulosonic-acid transferase: VFMJ11_0135.
Step 8: 3-Deoxy-D-manno-octulosonyl-lipid IV(A) => KDO2-lipid IVA. 3-Deoxy-D-manno-octulosonyl-lipid IV(A) + CMP-3-deoxy-D-manno-octulosonate <=> KDO2-lipid IVA + CMP (R05074, EC 2.4.99.13). Catalysed by 3-deoxy-D-manno-octulosonic-acid transferase: VFMJ11_0135.
Step 9: KDO2-lipid IVA => Lauroyl-KDO2-lipid IV(A). Dodecanoyl-[acyl-carrier protein] + KDO2-lipid IVA <=> Lauroyl-KDO2-lipid IV(A) + Acyl-carrier protein (R05146, EC 2.3.1.241). Catalysed by Kdo2-lipid IVA lauroyltransferase/acyltransferase: VFMJ11_0120, VFMJ11_A0774.
Step 10: Lauroyl-KDO2-lipid IV(A) => KDO2-lipid A. Tetradecanoyl-[acp] + Lauroyl-KDO2-lipid IV(A) <=> KDO2-lipid A + Acyl-carrier protein (R05075, EC 2.3.1.243). Catalysed by lauroyl-Kdo2-lipid IVA myristoyltransferase: msbB (VFMJ11_1931).

Further reactions
- 1-Dephospho-KDO2-lipid A => 1-PEtN-KDO2-lipid A. Phosphatidylethanolamine + 1-Dephospho-KDO2-lipid A <=> Diacylglycerol + 1-PEtN-KDO2-lipid A (R12202, EC 2.7.8.43). Catalysed by lipid A ethanolaminephosphotransferase: VFMJ11_A0243.
- 3-Deoxy-D-manno-octulosonyl-lipid IV(A) => 4-O-Phospho-alpha-Kdo-(2->6)-lipid IVA. 3-Deoxy-D-manno-octulosonyl-lipid IV(A) + ATP <=> 4-O-Phospho-alpha-Kdo-(2->6)-lipid IVA + ADP (R09767, EC 2.7.1.166). Catalysed by 3-deoxy-D-manno-octulosonic acid kinase: VFMJ11_0134.
- (9Z)-Hexadec-9-enoyl-KDO2-lipid IV(A) => Palmitoleoyl-myristoyl-KDO2-lipid A. Tetradecanoyl-[acp] + (9Z)-Hexadec-9-enoyl-KDO2-lipid IV(A) <=> Palmitoleoyl-myristoyl-KDO2-lipid A + Acyl-carrier protein (R12197, EC 2.3.1.243). Catalysed by lauroyl-Kdo2-lipid IVA myristoyltransferase: msbB.
- KDO2-lipid A => KDO2-lipid A 1-(2-aminoethyl diphosphate). Phosphatidylethanolamine + KDO2-lipid A <=> Diacylglycerol + KDO2-lipid A 1-(2-aminoethyl diphosphate) (R11555, EC 2.7.8.43). Catalysed by lipid A ethanolaminephosphotransferase: VFMJ11_A0243.
- KDO2-lipid A 1-(2-aminoethyl diphosphate) => KDO2-lipid A 1,4'-bis(2-aminoethyl diphosphate). Phosphatidylethanolamine + KDO2-lipid A 1-(2-aminoethyl diphosphate) <=> Diacylglycerol + KDO2-lipid A 1,4'-bis(2-aminoethyl diphosphate) (R11557, EC 2.7.8.43). Catalysed by lipid A ethanolaminephosphotransferase: VFMJ11_A0243.
- Octadecanoyl-[acyl-carrier protein] + H. pylori KDO2-lipid IVA <=> Stearoyl-KDO2-lipid IVA + Acyl-carrier protein (R12193, EC 2.3.1.-). Catalysed by Kdo2-lipid IVA lauroyltransferase/acyltransferase: VFMJ11_0120, VFMJ11_A0774.
- 3-Deoxy-D-manno-octulosonyl-lipid IV(A) + CMP-3-deoxy-D-manno-octulosonate <=> Di[3-deoxy-D-manno-octulosonyl]-lipid IV(A) + CMP (R06285, EC 2.4.99.13). Catalysed by 3-deoxy-D-manno-octulosonic-acid transferase: VFMJ11_0135.

Other genes on the map
- rfaF (VFMJ11_0142): lipopolysaccharide heptosyltransferase II [K02843; EC 2.4.99.24]

Modules complete in this genome
- KDO2-lipid A biosynthesis, Raetz pathway, LpxL-LpxM type (M00060)
